A KEGG organism pathway
Organism: Cyprinus carpio (common carp) (Eukaryotes > Animals > Fishes > Cypriniformes)
Projected from a reference pathway through KEGG orthologs, so not all of it need apply to this organism.

Reactions:
* (Glc)3 (GlcNAc)2 (Man)9 (PP-Dol)1 + Protein asparagine => Dolichyl diphosphate + (Glc)3 (GlcNAc)2 (Man)9 (Asn)1. Protein asparagine + G00008 <=> Dolichyl diphosphate + G00009 (R05976, EC 2.4.99.18). Catalysed by dolichyl-diphosphooligosaccharide---protein glycosyltransferase: 109076718, stt3a (109097658), 109098020, 109106616, 109110318; dolichyl-diphosphooligosaccharide---protein glycosyltransferase subunit 1 (ribophorin I): 109056956, 109090847; dolichyl-diphosphooligosaccharide---protein glycosyltransferase subunit 2 (ribophorin II): 109059463, rpn2 (109098747); dolichyl-diphosphooligosaccharide---protein glycosyltransferase subunit DAD1/OST2: 109055462, 109084863, 122136274; dolichyl-diphosphooligosaccharide---protein glycosyltransferase subunit DDOST/WBP1: ddost (109047982), 109047987; dolichyl-diphosphooligosaccharide---protein glycosyltransferase subunit MAGT1/TUSC3: 109072816, 109072819, magt1 (109075823), 109093804, tusc3 (109093849); oligosaccharyltransferase complex subunit OSTC: ostc (109095341); transmembrane protein 258: tmem258 (109051056), 109051058; dolichyl-diphosphooligosaccharide--protein glycosyltransferase subunit KCP2: 109096686, krtcap2 (109106508).
* (GlcNAc)2 (Man)9 (Asn)1 => (GlcNAc)2 (Man)8 (Asn)1. H2O + G00011 <=> D-Mannose + G10694 (R06722, EC 3.2.1.209). Catalysed by endoplasmic reticulum Man9GlcNAc2 1,2-alpha-mannosidase: 109045766, man1b1a (109045768), 109052759, 109081650.
* (GlcNAc)2 (Man)8 (Asn)1 => (GlcNAc)2 (Man)5 (Asn)1. G10694 + 3 H2O <=> G00012 + 3 D-Mannose (R12479, EC 3.2.1.113). Catalysed by mannosyl-oligosaccharide alpha-1,2-mannosidase: 109060144, 109063135, 109074253, man1a2 (109074708), 109102461, 109105475, 109113619.
* (GlcNAc)2 (Man)5 (Asn)1 => (GlcNAc)3 (Man)5 (Asn)1. UDP-N-acetyl-D-glucosamine + G00012 <=> UDP + G00013 (R05983, EC 2.4.1.101). Catalysed by alpha-1,3-mannosyl-glycoprotein beta-1,2-N-acetylglucosaminyltransferase: 109098409, 109098410, mgat1a (109103367), 109110837.
* (GlcNAc)3 (Man)5 (Asn)1 => (GlcNAc)3 (Man)3 (Asn)1. G00013 + 2 H2O <=> G00014 + 2 alpha-D-Mannose (R05984, EC 3.2.1.114). Catalysed by alpha-mannosidase II: 109051095, 109061037, man2a1 (109078545), man2a2 (122134346).
* (GlcNAc)3 (Man)3 (Asn)1 => (GlcNAc)4 (Man)3 (Asn)1. UDP-N-acetyl-D-glucosamine + G00014 <=> UDP + G00015 (R05985, EC 2.4.1.143). Catalysed by alpha-1,6-mannosyl-glycoprotein beta-1,2-N-acetylglucosaminyltransferase: 109050148, 109077373, mgat2 (109082551), si:ch73-91k6.2 (109099380).
* (GlcNAc)4 (Man)3 (Asn)1 => Core fucose. GDP-L-fucose + G00015 <=> GDP + Core fucose (R05988, EC 2.4.1.68). Catalysed by glycoprotein 6-alpha-L-fucosyltransferase: 109048026, fut8a (109072175), 109087882, 109113832.
* Core fucose => (Gal)2 (GlcNAc)4 (LFuc)1 (Man)3 (Asn)1. 2 UDP-D-galactose + Core fucose <=> 2 UDP + G00017 (R05989, EC 2.4.1.38). Catalysed by beta-1,4-galactosyltransferase 1: b4galt1l (109046469), 109047435, 109090593, 109108968; beta-1,4-galactosyltransferase 2: 109046140, b4galt2 (109113239); beta-1,4-galactosyltransferase 3: 109060458, b4galt3 (109064225), 109104885, 109106057.
* (GlcNAc)3 (Man)3 (Asn)1 => (GlcNAc)3 (LFuc)1 (Man)3 (Asn)1. GDP-L-fucose + G00014 <=> GDP + G10770 (R09319, EC 2.4.1.68). Catalysed by glycoprotein 6-alpha-L-fucosyltransferase: 109048026, fut8a, 109087882, 109113832.
* (Gal)1 (GlcNAc)3 (LFuc)1 (Man)3 (Asn)1 => (Gal)1 (GlcNAc)2 (LFuc)1 (Man)3 (Asn)1. G13057 + H2O <=> N-Acetyl-D-glucosamine + G13058 (R09323, EC 3.2.1.52). Catalysed by hexosaminidase: 109060915, hexd (109100184).
* UDP-N-acetyl-D-glucosamine + N-Acetyl-D-glucosaminyldiphosphodolichol <=> UDP + N,N'-Chitobiosyldiphosphodolichol (R05970, EC 2.4.1.141). Catalysed by beta-1,4-N-acetylglucosaminyltransferase: 109058717, 109058949, zgc:92907 (109079077); beta-1,4-N-acetylglucosaminyltransferase: alg14 (109049118).
* GDP-D-mannose + N,N'-Chitobiosyldiphosphodolichol <=> GDP + G00003 (R05972, EC 2.4.1.142). Catalysed by beta-1,4-mannosyltransferase: 109057918, alg1 (109057945).
* GDP-D-mannose + G00003 <=> GDP + G00004 (R05973, EC 2.4.1.132). Catalysed by alpha-1,3/alpha-1,6-mannosyltransferase: 109106542, 122139982.
* UDP-N-acetyl-D-glucosamine + G00015 <=> UDP + G00020 (R05987, EC 2.4.1.145). Catalysed by alpha-1,3-mannosylglycoprotein beta-1,4-N-acetylglucosaminyltransferase A/B: 109059926, 109066287, 109075984, 109083791, 109102391, 109102894.
* G00005 + GDP-D-mannose <=> G10526 + GDP (R06127, EC 2.4.1.131). Catalysed by alpha-1,2-mannosyltransferase: alg11 (109067313), 122145081.
* G10526 + GDP-D-mannose <=> G00006 + GDP (R06128, EC 2.4.1.131). Catalysed by alpha-1,2-mannosyltransferase: alg11, 122145081.
* GDP-D-mannose + G00004 <=> GDP + G00005 (R06238, EC 2.4.1.257). Catalysed by alpha-1,3/alpha-1,6-mannosyltransferase: 109106542, 122139982.
* Dolichyl phosphate D-mannose + G00006 <=> Dolichyl phosphate + G10595 (R06258, EC 2.4.1.258). Catalysed by alpha-1,3-mannosyltransferase: alg3 (109063669), 122136266.
* Dolichyl phosphate D-mannose + G10596 <=> Dolichyl phosphate + G10597 (R06260, EC 2.4.1.260). Catalysed by alpha-1,6-mannosyltransferase: 109055011, alg12 (109088012).
* Dolichyl phosphate D-mannose + G10597 <=> Dolichyl phosphate + G00007 (R06261, EC 2.4.1.261). Catalysed by alpha-1,2-mannosyltransferase: 109072865, 109088011, alg9 (109090646).

Interactions and regulation (reference wiring, genes placed by orthology):
* man1b1a group (man1b1a, 109045766 [MAN1B], 109052759 [MAN1B], 109081650 [MAN1B]) is linked to man1a2 group (man1a2, 109060144 [MAN1A_C], 109063135 [MAN1A_C], 109074253 [MAN1A_C], 109102461 [MAN1A_C], 109105475 [MAN1A_C], 109113619 [MAN1A_C]) (relation type not given).
* man1a2 group is linked to mgat1a group (mgat1a, 109098409 [MGAT1], 109098410 [MGAT1], 109110837 [MGAT1]) (relation type not given).
* mgat1a group is linked to man2a1 group (man2a1, man2a2, 109051095 [MAN2], 109061037 [MAN2]) (relation type not given).
* man2a1 group is linked to mgat2 group (mgat2, 109050148 [MGAT2], 109077373 [MGAT2], si:ch73-91k6.2) (relation type not given).

Other genes on the map:
* 109051869: CMP-N-acetylneuraminate-beta-1,4-galactoside alpha-2,3-sialyltransferase-like [K00781; EC 2.4.3.6]
* st3gal3b (109095058): CMP-N-acetylneuraminate-beta-1,4-galactoside alpha-2,3-sialyltransferase-like isoform X1 [K00781; EC 2.4.3.6]
* 109103314: CMP-N-acetylneuraminate-beta-1,4-galactoside alpha-2,3-sialyltransferase-like isoform X1 [K00781; EC 2.4.3.6]
* 109112950: CMP-N-acetylneuraminate-beta-1,4-galactoside alpha-2,3-sialyltransferase-like [K00781; EC 2.4.3.6]
* b4galnt3b (109109503): beta-1,4-N-acetylgalactosaminyltransferase 3 [K09656; EC 2.4.1.244]
* b4galnt4b (109045851): N-acetyl-beta-glucosaminyl-glycoprotein 4-beta-N-acetylgalactosaminyltransferase 1-like isoform X1 [K09657; EC 2.4.1.244]
* 109054019: N-acetyl-beta-glucosaminyl-glycoprotein 4-beta-N-acetylgalactosaminyltransferase 1-like [K09657; EC 2.4.1.244]
* 109083500: N-acetyl-beta-glucosaminyl-glycoprotein 4-beta-N-acetylgalactosaminyltransferase 1-like [K09657; EC 2.4.1.244]
* 109097386: N-acetyl-beta-glucosaminyl-glycoprotein 4-beta-N-acetylgalactosaminyltransferase 1-like isoform X1 [K09657; EC 2.4.1.244]
* 109064919: carbohydrate sulfotransferase 8-like isoform X1 [K09672; EC 2.8.2.-]
* 122144591: carbohydrate sulfotransferase 8-like isoform X1 [K09672; EC 2.8.2.-]
* 109065441: hexosaminidase [K12373; EC 3.2.1.52]
* hexb (109067062): beta-hexosaminidase subunit beta-like [K12373; EC 3.2.1.52]
* 109069528: beta-hexosaminidase subunit beta-like [K12373; EC 3.2.1.52]
* 109070300: hexosaminidase [K12373; EC 3.2.1.52]
* hexa (109070343): beta-hexosaminidase subunit alpha isoform X1 [K12373; EC 3.2.1.52]
* 109076300: LOW QUALITY PROTEIN: alpha-1,3-mannosyl-glycoprotein 4-beta-N-acetylglucosaminyltransferase C-like [K13748; EC 2.4.1.201, 2.4.1.145]
* 109087893: alpha-1,3-mannosylglycoprotein beta-1,4-N-acetylglucosaminyltransferase C [K13748; EC 2.4.1.201, 2.4.1.145]
* 109099101: alpha-1,3-mannosyl-glycoprotein 4-beta-N-acetylglucosaminyltransferase C-like [K13748; EC 2.4.1.201, 2.4.1.145]
* 109100200: alpha-1,3-mannosyl-glycoprotein 4-beta-N-acetylglucosaminyltransferase C-like [K13748; EC 2.4.1.201, 2.4.1.145]
* 109109693: alpha-1,3-mannosyl-glycoprotein 4-beta-N-acetylglucosaminyltransferase C-like [K13748; EC 2.4.1.201, 2.4.1.145]

Name of this pathway: Various types of N-glycan biosynthesis - Cyprinus carpio (common carp)
KEGG pathway ccar00513
Class: Metabolism > Glycan biosynthesis and metabolism

Modules complete in this genome:
* N-glycosylation by oligosaccharyltransferase (M00072)
